Pathway: Histidine metabolism - Staphylococcus simulans
KEGG pathway ssif00340
Organism: Staphylococcus simulans (Prokaryotes > Bacteria > Bacilli > Staphylococcus)
Genes are placed on KEGG's reference pathway by orthology. The organism may not use every step.
Class: Metabolism > Amino acid metabolism

[Histidine degradation, histidine => N-formiminoglutamate => glutamate (module M00045, complete in this genome)]
(1) L-Histidine => Urocanate. L-Histidine <=> Urocanate + Ammonia (R01168, EC 4.3.1.3). Catalysed by histidine ammonia-lyase: hutH (AL483_09890).
(2) Urocanate => 4-Imidazolone-5-propanoate. 4-Imidazolone-5-propanoate <=> Urocanate + H2O (R02914, EC 4.2.1.49). Catalysed by urocanate hydratase: hutU (AL483_00675).
(3) 4-Imidazolone-5-propanoate => N-Formimino-L-glutamate. 4-Imidazolone-5-propanoate + H2O <=> N-Formimino-L-glutamate (R02288, EC 3.5.2.7). Catalysed by imidazolonepropionase: AL483_00680.
(4) N-Formimino-L-glutamate => N-Formyl-L-glutamate. Reaction R02286. No gene is listed for this step.
(5) N-Formyl-L-glutamate => L-Glutamate. Reaction R00525. No gene is listed for this step.
* Alternative to steps 4-5: N-Formimino-L-glutamate => L-Glutamate. N-Formimino-L-glutamate + H2O <=> L-Glutamate + Formamide (R02285, EC 3.5.3.8). Catalysed by formiminoglutamase: AL483_00660.

[Histidine biosynthesis, PRPP => histidine (module M00026, partly present)]
(1) 5-Phospho-alpha-D-ribose 1-diphosphate <=> 1-(5-Phospho-D-ribosyl)-ATP. 1-(5-Phospho-D-ribosyl)-ATP + Diphosphate <=> ATP + 5-Phospho-alpha-D-ribose 1-diphosphate (R01071, EC 2.4.2.17). Catalysed by ATP phosphoribosyltransferase: AL483_06815.
(2) 1-(5-Phospho-D-ribosyl)-ATP => Phosphoribosyl-AMP. 1-(5-Phospho-D-ribosyl)-ATP + H2O <=> Phosphoribosyl-AMP + Diphosphate (R04035, EC 3.6.1.31). Catalysed by phosphoribosyl-AMP cyclohydrolase / phosphoribosyl-ATP pyrophosphohydrolase: AL483_06850.
(3) Phosphoribosyl-AMP => 5-(5-Phospho-D-ribosylaminoformimino)-1-(5-phosphoribosyl)-imidazole-4-carboxamide. Phosphoribosyl-AMP + H2O <=> 5-(5-Phospho-D-ribosylaminoformimino)-1-(5-phosphoribosyl)-imidazole-4-carboxamide (R04037, EC 3.5.4.19). Catalysed by phosphoribosyl-AMP cyclohydrolase / phosphoribosyl-ATP pyrophosphohydrolase: AL483_06850.
(4) 5-(5-Phospho-D-ribosylaminoformimino)-1-(5-phosphoribosyl)-imidazole-4-carboxamide <=> N-(5'-Phospho-D-1'-ribulosylformimino)-5-amino-1-(5''-phospho-D-ribosyl)-4-imidazolecarboxamide (R04640, EC 5.3.1.16). Catalysed by phosphoribosylformimino-5-aminoimidazole carboxamide ribotide isomerase: AL483_06840.
(5) N-(5'-Phospho-D-1'-ribulosylformimino)-5-amino-1-(5''-phospho-D-ribosyl)-4-imidazolecarboxamide => D-erythro-1-(Imidazol-4-yl)glycerol 3-phosphate. N-(5'-Phospho-D-1'-ribulosylformimino)-5-amino-1-(5''-phospho-D-ribosyl)-4-imidazolecarboxamide + L-Glutamine <=> D-erythro-1-(Imidazol-4-yl)glycerol 3-phosphate + 1-(5'-Phosphoribosyl)-5-amino-4-imidazolecarboxamide + L-Glutamate (R04558, EC 4.3.2.10). Catalysed by imidazole glycerol-phosphate synthase subunit HisF: AL483_06845; imidazole glycerol-phosphate synthase subunit HisH: hisH (AL483_06835).
(6) D-erythro-1-(Imidazol-4-yl)glycerol 3-phosphate => 3-(Imidazol-4-yl)-2-oxopropyl phosphate. Reaction R03457. No gene is listed for this step.
(7) 3-(Imidazol-4-yl)-2-oxopropyl phosphate <=> L-Histidinol phosphate. L-Histidinol phosphate + 2-Oxoglutarate <=> 3-(Imidazol-4-yl)-2-oxopropyl phosphate + L-Glutamate (R03243, EC 2.6.1.9). Catalysed by histidinol-phosphate aminotransferase: AL483_06825, hisC (AL483_07975).
(8) L-Histidinol phosphate => L-Histidinol. Reaction R03013. No gene is listed for this step.
(9) L-Histidinol => L-Histidinal. L-Histidinol + NAD+ <=> L-Histidinal + NADH + H+ (R03012, EC 1.1.1.23). Catalysed by histidinol dehydrogenase: AL483_06820.
(10) L-Histidinal => L-Histidine. L-Histidinal + H2O + NAD+ <=> L-Histidine + NADH + H+ (R01163, EC 1.1.1.23). Catalysed by histidinol dehydrogenase: AL483_06820.

[Further reactions]
* Imidazole-4-acetaldehyde => Imidazole-4-acetate. Imidazole-4-acetaldehyde + NAD+ + H2O <=> Imidazole-4-acetate + NADH + H+ (R04065, EC 1.2.1.3). Catalysed by aldehyde dehydrogenase (NAD+): AL483_01750, AL483_11865.

[Modules complete in this genome]
* Histidine degradation, histidine => N-formiminoglutamate => glutamate (M00045)
